Receptor: AVPR1B
Organism: Callithrix jacchus

Ligands in cell-cell communication lists:
AVP: listed by ConnectomeDB2025; inferred from the human pair; PMID 10519430, 10780976, 12446593, 15084136, 16158071, 7929452, 9264324, 9322919, 9459574, 9864265, 9884074
OXT: listed by ConnectomeDB2025; inferred from the human pair; PMID 17283236